TRNA-queuosine biosynthesis in Kushneria avicenniae

Class: tRNA modification. Proteins placed by automatic annotation (unreviewed entries).

Member: preQ1 synthase (EC 1.7.1.13). Genes: queF (SAMN05421848_1264, A0A1I1IQS3)
  7-aminomethyl-7-carbaguanine + 2 NADP(+) = 7-cyano-7-carbaguanine + 2 NADPH + 3 H(+) [RHEA:13409]
Member: tRNA-guanosine(34) preQ1 transglycosylase (EC 2.4.2.29). Genes: tgt (SAMN05421848_2305, A0A1I1L0N4)
  7-aminomethyl-7-carbaguanine + guanosine(34) in tRNA = 7-aminomethyl-7-carbaguanosine(34) in tRNA + guanine [RHEA:24104]
Member: S-adenosylmethionine:tRNA ribosyltransferase-isomerase (EC 2.4.99.17). Genes: queA (SAMN05421848_2304, A0A1I1LAG6)
  7-aminomethyl-7-carbaguanosine(34) in tRNA + S-adenosyl-L-methionine = epoxyqueuosine(34) in tRNA + adenine + L-methionine + 2 H(+) [RHEA:32155]
Member: epoxyqueuosine reductase (EC 1.17.99.6). Genes: queG (SAMN05421848_1196, A0A1I1IF00)
  epoxyqueuosine(34) in tRNA + AH2 = queuosine(34) in tRNA + A + H2O [RHEA:32159]
